Carbohydrate-active enzymes of one genome, by CAZy family (locus or protein name [GenBank protein]).
Glycoside Hydrolases (GH) in 20 proteins; GlycosylTransferases (GT) in 39 proteins; Carbohydrate Esterases (CE) in 1 proteins; Carbohydrate-Binding Modules (CBM) in 7 proteins

GH3
  VSX76_07735 (NagZ) [WVI86497.1]
GH13
  VSX76_07000 [WVI86357.1]
  VSX76_08190 [WVI86580.1]
GH23
  VSX76_11790 [WVI84459.1]
  VSX76_15965 [WVI85254.1]
  VSX76_15015 (MltF) [WVI85076.1]
GH23+CBM50+CBM50
  VSX76_03585 [WVI85701.1]
GH57
  VSX76_11990 [WVI84493.1]
GH73
  VSX76_04460 (FlgJ) [WVI85874.1]
GH77
  VSX76_11985 (MalQ) [WVI84492.1]
GH103
  VSX76_12980 (MltB) [WVI84682.1]
GH144
  VSX76_01615 [WVI83764.1]
GH186
  VSX76_13080 [WVI86790.1]
  VSX76_10655 [WVI84236.1]
GHnc
  VSX76_13330 [WVI84749.1]
  VSX76_00665 (fragment) [WVI83895.1]
  VSX76_09820 (MltG) [WVI84070.1]
  VSX76_12975 [WVI84681.1]
GT2
  VSX76_04515 [WVI85885.1]
  VSX76_13085 (MdoH) [WVI84702.1]
  VSX76_13275 [WVI84739.1]
  VSX76_13250 [WVI84734.1]
  VSX76_05745 [WVI86114.1]
  VSX76_04510 [WVI85884.1]
  VSX76_13300 [WVI84744.1]
  VSX76_05740 [WVI86113.1]
  VSX76_13290 [WVI84742.1]
  VSX76_05735 [WVI86112.1]
  VSX76_04560 [WVI85894.1]
  VSX76_13305 [WVI84745.1]
GT4
  VSX76_03085 [WVI85607.1]
  VSX76_14795 [WVI85032.1]
  VSX76_04195 [WVI85821.1]
  VSX76_13285 [WVI84741.1]
  VSX76_08175 [WVI86577.1]
  VSX76_13280 [WVI84740.1]
  VSX76_04165 [WVI85815.1]
  VSX76_03090 [WVI85608.1]
  VSX76_13245 [WVI84733.1]
GT5
  VSX76_13565 (GlgA) [WVI84792.1]
GT9
  VSX76_04205 (WaaF) (fragment) [WVI85823.1]
  VSX76_03080 [WVI85606.1]
  VSX76_04130 (WaaC) [WVI85808.1]
GT19
  VSX76_11860 (LpxB) [WVI84473.1]
GT26
  VSX76_13235 [WVI84731.1]
GT28
  VSX76_05345 (MurG) [WVI86037.1]
GT30
  VSX76_15000 (WaaA) [WVI85073.1]
GT35
  VSX76_00110 (GlgP) [WVI83792.1]
  VSX76_15055 [WVI85084.1]
GT51
  VSX76_16065 [WVI85272.1]
  VSX76_03670 (MrcB) [WVI85718.1]
  VSX76_08800 (MtgA) [WVI86698.1]
GT81
  VSX76_07005 [WVI86358.1]
GT119
  VSX76_12985 (RodA) [WVI84683.1]
  VSX76_05340 (FtsW) [WVI86036.1]
GTnc
  VSX76_05720 [WVI86109.1]
  VSX76_05410 [WVI86049.1]
CE11
  VSX76_05380 (LpxC) [WVI86043.1]
CBM48+GH13
  VSX76_12000 (GlgB) [WVI84495.1]
  VSX76_00090 [WVI83788.1]
CBM50
  VSX76_14340 [WVI84944.1]
  VSX76_02500 [WVI85496.1]
  VSX76_12750 [WVI84637.1]
  VSX76_15395 [WVI85150.1]

The entry described above is Methylophaga thalassica IOM01.